Protein lipoylation via endogenous pathway in Cicer arietinum

Class: Protein modification. Proteins placed by automatic annotation (unreviewed entries).

Sub-pathway: protein N(6)-(lipoyl)lysine from octanoyl-[acyl-carrier-protein]
Step 2 of 2: lipoyl synthase (EC 2.8.1.8). Genes: LOC101502689 (A0A1S2XCR7), LOC101494143 (A0A1S2Z436)
  [[Fe-S] cluster scaffold protein carrying a second [4Fe-4S](2+) cluster] + N(6)-octanoyl-L-lysyl-[protein] + 2 oxidized [2Fe-2S]-[ferredoxin] + 2 S-adenosyl-L-methionine + 4 H(+) = [[Fe-S] cluster scaffold protein] + N(6)-[(R)-dihydrolipoyl]-L-lysyl-[protein] + 4 Fe(3+) + 2 hydrogen sulfide + 2 5'-deoxyadenosine + 2 L-methionine + 2 reduced [2Fe-2S]-[ferredoxin] [RHEA:16585]

Not placed at a step:
Other members. Genes: LOC101512847 (A0A1S2Y8C1), LOC101489078 (A0A3Q7Y9W7)
